Regulon: Seita.9G022800 targets
Species: Setaria italica
Database: PlantRegMap
Method: promoter motif matches that lie in conserved elements or pass the FunTFBS conservation filter

Targets with a functional binding site (FunTFBS) (3):
Seita.1G156200, Seita.5G091400, Seita.3G235100

Targets with a motif in a conserved element (12):
Seita.1G283100, Seita.2G018900, Seita.2G354800, Seita.3G168500, Seita.3G290500, Seita.4G165800, Seita.5G379600, Seita.8G171500, Seita.9G068900, Seita.9G340000, Seita.9G436900, Seita.9G549800
